# Carbohydrate metabolism > ribose metabolism

Organism: Ananas comosus
Source: MapMan bin assignment (PLAZA 5.0)

Carbohydrate metabolism > ribose metabolism > ribokinase (1):
- LOC109722631 (ribokinase)

Identifier: 3.8
Parent bin: Carbohydrate metabolism
Child terms with annotated genes: Carbohydrate metabolism > ribose metabolism > ribokinase (1)
